A KEGG organism pathway
Organism: Empedobacter brevis (Prokaryotes > Bacteria > Bacteroidota > Empedobacter)
Projected from a reference pathway through KEGG orthologs, so not all of it need apply to this organism.

## Reaction sequence 1
(1) D-Fructose 6-phosphate <=> D-Mannose 6-phosphate. D-Mannose 6-phosphate <=> D-Fructose 6-phosphate (R00772, EC 5.3.1.8). Catalysed by mannose-6-phosphate isomerase: F0358_04110.
(2) D-Mannose 6-phosphate <=> D-Mannose 1-phosphate (R01818, EC 5.4.2.8). Catalysed by phosphomannomutase: glmM (F0358_02115).
(3) D-Mannose 1-phosphate <=> GDP-mannose. GTP + D-Mannose 1-phosphate <=> Diphosphate + GDP-mannose (R00885, EC 2.7.7.13). Catalysed by mannose-1-phosphate guanylyltransferase: F0358_03010, F0358_04250.

## Reaction sequence 2
(1) UDP-glucose => UDP-glucuronate. UDP-glucose + H2O + 2 NAD+ <=> UDP-glucuronate + 2 NADH + 2 H+ (R00286, EC 1.1.1.22). Catalysed by UDPglucose 6-dehydrogenase: F0358_02395.
(2) UDP-glucuronate <=> UDP-D-galacturonate (R01385, EC 5.1.3.6). Catalysed by UDP-glucuronate 4-epimerase: F0358_04240.

## Reaction sequence 3 (genes listed for only part of it)
(1) D-Fructose 6-phosphate => D-Glucosamine 6-phosphate. L-Glutamine + D-Fructose 6-phosphate <=> L-Glutamate + D-Glucosamine 6-phosphate (R00768, EC 2.6.1.16). Catalysed by glutamine---fructose-6-phosphate transaminase (isomerizing): glmS (F0358_04300).
(2) D-Glucosamine 6-phosphate <=> alpha-D-Glucosamine 1-phosphate. Reaction R02060. No gene is listed for this step.
(3) alpha-D-Glucosamine 1-phosphate => N-Acetyl-alpha-D-glucosamine 1-phosphate. Reaction R05332. No gene is listed for this step.
(4) N-Acetyl-alpha-D-glucosamine 1-phosphate => UDP-N-acetyl-alpha-D-glucosamine. Reaction R00416. No gene is listed for this step.
(5) UDP-N-acetyl-alpha-D-glucosamine => UDP-N-acetyl-3-(1-carboxyvinyl)-D-glucosamine. Phosphoenolpyruvate + UDP-N-acetyl-alpha-D-glucosamine <=> UDP-N-acetyl-3-(1-carboxyvinyl)-D-glucosamine + Orthophosphate (R00660, EC 2.5.1.7). Catalysed by UDP-N-acetylglucosamine 1-carboxyvinyltransferase: murA (F0358_11090).
(6) UDP-N-acetyl-3-(1-carboxyvinyl)-D-glucosamine => UDP-N-acetylmuramate. UDP-N-acetylmuramate + NAD+ <=> UDP-N-acetyl-3-(1-carboxyvinyl)-D-glucosamine + NADH + H+ (R03191, EC 1.3.1.98). Catalysed by UDP-N-acetylmuramate dehydrogenase: murB (F0358_10965). Alternatively: UDP-N-acetylmuramate + NADP+ <=> UDP-N-acetyl-3-(1-carboxyvinyl)-D-glucosamine + NADPH + H+ (R03192, EC 1.3.1.98). Catalysed by UDP-N-acetylmuramate dehydrogenase: murB.

## Reaction sequence 4 (genes listed for only part of it)
(1) 1,6-Anhydro-N-acetyl-beta-muramate => N-Acetylmuramic acid 6-phosphate. ATP + 1,6-Anhydro-N-acetyl-beta-muramate + H2O <=> ADP + N-Acetylmuramic acid 6-phosphate (R12755, EC 2.7.1.170). Catalysed by anhydro-N-acetylmuramic acid kinase: F0358_06735.
(2) N-Acetylmuramic acid 6-phosphate => N-Acetylmuramate. Reaction R11785. No gene is listed for this step.
(3) N-Acetylmuramate => N-Acetylmuramic acid alpha-1-phosphate. N-Acetylmuramate + ATP <=> N-Acetylmuramic acid alpha-1-phosphate + ADP (R11024, EC 2.7.1.221). Catalysed by N-acetylmuramate 1-kinase: F0358_09415.
(4) N-Acetylmuramic acid alpha-1-phosphate => UDP-N-acetylmuramate. N-Acetylmuramic acid alpha-1-phosphate + UTP <=> UDP-N-acetylmuramate + Diphosphate (R11025, EC 2.7.7.99). Catalysed by N-acetyl-alpha-D-muramate 1-phosphate uridylyltransferase: F0358_09405.

## Further reactions
  alpha-D-Glucose 6-phosphate <=> D-Glucose 1-phosphate. D-Glucose 1-phosphate <=> alpha-D-Glucose 6-phosphate (R00959, EC 5.4.2.2). Catalysed by phosphoglucomutase: F0358_02070.
  UDP-glucose <=> UDP-alpha-D-galactose (R00291, EC 5.1.3.2). Catalysed by UDP-glucose 4-epimerase: galE (F0358_08125).
  UDP-N-acetyl-alpha-D-glucosamine <=> UDP-N-acetyl-D-galactosamine (R00418, EC 5.1.3.7). Catalysed by UDP-N-acetylglucosamine/UDP-N-acetyl-alpha-D-glucosaminouronate 4-epimerase: F0358_04225.
  N-Acetyl-D-glucosamine => N-Acetyl-alpha-D-glucosamine 1-phosphate. N-Acetyl-D-glucosamine + ATP <=> N-Acetyl-alpha-D-glucosamine 1-phosphate + ADP (R08968, EC 2.7.1.162, 2.7.1.-). Catalysed by N-acetylmuramate 1-kinase: F0358_09415.
  Chitobiose => N-Acetyl-D-glucosamine. Chitobiose + H2O <=> 2 N-Acetyl-D-glucosamine (R00022, EC 3.2.1.52). Catalysed by beta-N-acetylhexosaminidase: F0358_09320.
  alpha-D-Glucose 6-phosphate <=> beta-D-Fructose 6-phosphate (R02740, EC 5.3.1.9). Catalysed by glucose-6-phosphate isomerase: F0358_04020.
  alpha-D-Glucose 6-phosphate <=> D-Fructose 6-phosphate (R13199, EC 5.3.1.9). Catalysed by glucose-6-phosphate isomerase: F0358_04020.
  D-Glucose 1-phosphate => dTDP-glucose. dTTP + D-Glucose 1-phosphate <=> Diphosphate + dTDP-glucose (R02328, EC 2.7.7.24). Catalysed by glucose-1-phosphate thymidylyltransferase: F0358_03955, rfbA (F0358_04230).

The pathway described above: Amino sugar and nucleotide sugar metabolism - Empedobacter brevis
KEGG pathway ebv00520
Class: Metabolism > Glycan biosynthesis and metabolism

## Modules complete in this genome
  UDP-GlcA/GalA biosynthesis, UDP-Glc => UDP-GlcA => UDP-GalA (M00999)
  GDP-Man biosynthesis, Fru-6P => GDP-Man (M01000)
